# RNA processing > RNA homeostasis > mRNA stress granule formation > mRNA endoribonuclease (TSN)

Organism: Physcomitrium patens
Source: MapMan bin assignment (MapMan store resource 542)

Genes assigned to this bin (1):
- pp3c12_4000v3.1

Identifier: 16.4.9.6
Parent bin: RNA processing > RNA homeostasis > mRNA stress granule formation
